Succinyl-CoA Biosynthesis

Organism: Caenorhabditis elegans
Source: Reactome R-CEL-9853506; GO: succinyl-CoA biosynthetic process (GO:1901290)

Inferred computationally, by protein orthology, from the curated human pathway; names of forms and residue numbers follow that pathway's proteins.

References, PMID: 2188967, 11752427, 9727038, 37217784, 33684457, 36854377

Part of: Citric acid cycle (TCA cycle)

Steps in order, forming a cycle whose starting point here is arbitrary:

Step 1. OGDH dimer decarboxylates 2-OG
Equation: dlst-1 {N6-lipoyl-L-lysine at 110} + 2OG + H+ => dlst-1 {N6-lipoyl-L-lysine at 110} + CO2
Takes place in: mitochondrial matrix
Enzyme or catalyst: OGDH complex, oxoglutarate dehydrogenase (succinyl-transferring) activity (active unit: OGDH dimer) (EC 1.2.4.2)
Positive regulators: NADH | ATP
Inhibited by: ADP | Ca2+
Where:
  2OG = 2-oxoglutarate(2-)
  OGDH complex = complex of 6 DLD dimer:2xFAD, 6 oxy-5, 12 lipo-DLST trimer, 8 OGDH dimer
  DLD dimer:2xFAD = complex of 2 FAD, 2 DLD (dld-1)
  lipo-DLST trimer = complex of 3 dlst-1 {N6-lipoyl-L-lysine at 110}
  OGDH dimer = complex of 2 alpha-ketoglutarate dehydrogenase E1 holoenzyme
  alpha-ketoglutarate dehydrogenase E1 holoenzyme = complex of OGDH (ogdh-1), Ca2+, TDP, Mg2+
  TDP = thiamine(1+) diphosphate(3-)
References, PMID: 28435050, 25210035, 35272141, 24495017
Follows, from another pathway: IDH3 complex decarboxylates isocitrate (in Citric acid cycle (TCA cycle)); IDH2 dimer decarboxylates isocitrate (in Citric acid cycle (TCA cycle)); NNT dimer transfers proton from NADPH to NAD+ (in Citric acid cycle (TCA cycle)); MDH2 dimer dehydrogenates MAL (in Citric acid cycle (TCA cycle))
Followed by: step 2
Leads on, in another pathway, to: Carbonic anhydrase hydrates carbon dioxide (mitochondria) (in Reversible hydration of carbon dioxide); Carbonic anhydrase hydrates carbon dioxide (cytosol) (in Reversible hydration of carbon dioxide); SUCLG1/G2 cleaves succinyl-CoA (in Citric acid cycle (TCA cycle)); RHAG transports CO2 from extracellular region to cytosol (in Erythrocytes take up carbon dioxide and release oxygen); SUCLG1/A2 cleaves succinyl-CoA (in Citric acid cycle (TCA cycle))

Step 2. DLST transfers succinyl to CoA
Equation: dlst-1 {N6-lipoyl-L-lysine at 110} + CoA => SUCC-CoA + dlst-1 {N6-lipoyl-L-lysine at 110}
Takes place in: mitochondrial matrix
Enzyme or catalyst: OGDH complex, dihydrolipoyllysine-residue succinyltransferase activity (active unit: lipo-DLST trimer) (EC 2.3.1.61)
Where:
  CoA = coenzyme A(4-)
  SUCC-CoA = succinyl-CoA(5-)
References, PMID: 8076640, 33684457, 30929736
Follows, from another pathway: CS acetylates OA to citrate (in Citric acid cycle (TCA cycle))
Followed by: step 3

Step 3. DLD dimer dehydrogenates dihydrolipoyl
Equation: dlst-1 {N6-lipoyl-L-lysine at 110} + NAD => dlst-1 {N6-lipoyl-L-lysine at 110} + NADH + H+
Takes place in: mitochondrial matrix
Enzyme or catalyst: OGDH complex, dihydrolipoyl dehydrogenase (NADH) activity (active unit: DLD dimer:2xFAD) (EC 1.8.1.4)
References, PMID: 28579060, 26456061, 37701333, 15946682
Followed by: step 1

Members (4): dld-1, dlst-1, ogdh-1, oxy-5